# D-Amino acid metabolism - Brenneria nigrifluens
KEGG pathway bng00470
Organism: Brenneria nigrifluens (Prokaryotes > Bacteria > Enterobacteria > Brenneria)
Genes are placed on KEGG's reference pathway by orthology. The organism may not use every step.
Class: Metabolism > Metabolism of other amino acids

Reactions
  cis-4-Hydroxy-D-proline => 1-Pyrroline-4-hydroxy-2-carboxylate. cis-4-Hydroxy-D-proline + Acceptor <=> 1-Pyrroline-4-hydroxy-2-carboxylate + Reduced acceptor (R11428, EC 1.5.99.-). Catalysed by D-hydroxyproline dehydrogenase subunit gamma: EH206_00185.
  D-Ornithine <=> 5-Amino-2-oxopentanoic acid. D-Ornithine + 2-Oxo acid <=> 5-Amino-2-oxopentanoic acid + D-Amino acid (R02459, EC 2.6.1.21). Catalysed by D-alanine transaminase: EH206_06555.
  D-Arginine <=> 5-Guanidino-2-oxopentanoate. D-Arginine + 2-Oxo acid <=> 5-Guanidino-2-oxopentanoate + D-Amino acid (R02924, EC 2.6.1.21). Catalysed by D-alanine transaminase: EH206_06555.
  L-Arginine <=> D-Arginine (R00567, EC 5.1.1.10). Catalysed by amino-acid racemase: EH206_15835.
  L-Alanine <=> D-Alanine (R00401, EC 5.1.1.1). Catalysed by alanine racemase: alr (EH206_03870).
  D-Alanine <=> Pyruvate. D-Alanine + 2-Oxoglutarate <=> Pyruvate + D-Glutamate (R01148, EC 2.6.1.21). Catalysed by D-alanine transaminase: EH206_06555.
  D-Alanine => D-Alanyl-D-alanine. ATP + 2 D-Alanine <=> ADP + Orthophosphate + D-Alanyl-D-alanine (R01150, EC 6.3.2.4). Catalysed by D-alanine-D-alanine ligase: EH206_03550.
  D-Alanine <=> Pyruvate. D-Amino acid + Pyruvate <=> 2-Oxo acid + D-Alanine (R01344, EC 2.6.1.21). Catalysed by D-alanine transaminase: EH206_06555.
  L-Aspartate <=> D-Aspartate (R00491, EC 5.1.1.13). Catalysed by aspartate racemase: EH206_14625, EH206_14445.
  L-Glutamine <=> D-Glutamine (R00579, EC 5.1.1.10). Catalysed by amino-acid racemase: EH206_15835.
  D-Glutamate => UDP-N-acetylmuramoyl-L-alanyl-D-glutamate. ATP + UDP-N-acetylmuramoyl-L-alanine + D-Glutamate <=> ADP + Orthophosphate + UDP-N-acetylmuramoyl-L-alanyl-D-glutamate (R02783, EC 6.3.2.9). Catalysed by UDP-N-acetylmuramoylalanine--D-glutamate ligase: EH206_03530.
  D-Glutamate => N-Acetyl-D-glutamate. D-Glutamate + Acetyl-CoA <=> N-Acetyl-D-glutamate + CoA (R13096, EC 2.3.1.-). Catalysed by D-glutamate N-acetyltransferase: EH206_06565.
  N-Acetyl-D-glutamate <=> N-Acetyl-L-glutamate (R13097, EC 5.1.1.25). Catalysed by L-Ala-D/L-Glu epimerase / N-acetyl-D-glutamate racemase: EH206_06560, EH206_00775.
  L-Glutamate <=> D-Glutamate (R00260, EC 5.1.1.3). Catalysed by glutamate racemase: EH206_21305.
  L-Serine <=> D-Serine (R00589, EC 5.1.1.10). Catalysed by amino-acid racemase: EH206_15835.
  D-Serine <=> Pyruvate. D-Serine <=> Pyruvate + Ammonia (R00221, EC 4.3.1.18). Catalysed by D-serine dehydratase: EH206_15930.
  L-Ornithine <=> D-Ornithine (R00672, EC 5.1.1.10). Catalysed by amino-acid racemase: EH206_15835.
  D-Phenylalanine => Phenylpyruvate. D-Phenylalanine + H2O + Quinone <=> Phenylpyruvate + Ammonia + Hydroquinone (R01374, EC 1.4.5.1). Catalysed by D-amino-acid dehydrogenase: EH206_11375.
  D-Phenylalanine <=> Phenylpyruvate. D-Phenylalanine + 2-Oxoglutarate <=> Phenylpyruvate + D-Glutamate (R01582, EC 2.6.1.21). Catalysed by D-alanine transaminase: EH206_06555.
  L-Cysteine <=> D-Cysteine (R00903, EC 5.1.1.10). Catalysed by amino-acid racemase: EH206_15835.
  LL-2,6-Diaminoheptanedioate <=> meso-2,6-Diaminoheptanedioate (R02735, EC 5.1.1.7). Catalysed by diaminopimelate epimerase: EH206_01470.
  meso-2,6-Diaminoheptanedioate => L-Lysine. meso-2,6-Diaminoheptanedioate <=> L-Lysine + CO2 (R00451, EC 4.1.1.20). Catalysed by diaminopimelate decarboxylase: EH206_03915.
  L-Lysine <=> D-Lysine (R00460, EC 5.1.1.10). Catalysed by amino-acid racemase: EH206_15835.
  D-Lysine => 6-Amino-2-oxohexanoate. D-Lysine + 2-Oxo acid <=> 6-Amino-2-oxohexanoate + D-Amino acid (R02851, EC 2.6.1.21). Catalysed by D-alanine transaminase: EH206_06555.
